Ubiquinone and other terpenoid-quinone biosynthesis - Oxyplasma meridianum
KEGG pathway omr00130
Organism: Oxyplasma meridianum (Prokaryotes > Archaea > Thermoplasmatota > Oxyplasma)
Derived from the reference map by orthology, which does not show that the pathway is active here.
Only part of this genome's gene assignments is listed here.
Class: Metabolism > Metabolism of cofactors and vitamins

Reactions:
- (1R,6R)-6-Hydroxy-2-succinylcyclohexa-2,4-diene-1-carboxylate => 2-Succinylbenzoate. 2-Succinylbenzoate + H2O <=> (1R,6R)-6-Hydroxy-2-succinylcyclohexa-2,4-diene-1-carboxylate (R04031, EC 4.2.1.113). Catalysed by o-succinylbenzoate synthase: menC (OXIME_001085).
- 4-Hydroxybenzoate + all-trans-Polyprenyl diphosphate => 4-Hydroxy-3-polyprenylbenzoate. all-trans-Polyprenyl diphosphate + 4-Hydroxybenzoate <=> 4-Hydroxy-3-polyprenylbenzoate + Diphosphate (R05000, EC 2.5.1.39). Catalysed by 4-hydroxybenzoate polyprenyltransferase: ubiA (OXIME_001190).
- Dehypoxanthine futalosine => Cyclic dehypoxanthine futalosine. Dehypoxanthine futalosine + S-Adenosyl-L-methionine <=> Cyclic dehypoxanthine futalosine + 5'-Deoxyadenosine + L-Methionine (R08588, EC 1.21.98.1). Catalysed by cyclic dehypoxanthinyl futalosine synthase: mqnC (OXIME_001360).
